A KEGG organism pathway
Organism: Enterobacter huaxiensis (Prokaryotes > Bacteria > Enterobacteria > Enterobacter)
Projected from a reference pathway through KEGG orthologs, so not all of it need apply to this organism.

Reaction sequence 1
1. Acetyl-CoA + Oxaloacetate <=> Citrate. Citrate + CoA <=> Acetyl-CoA + H2O + Oxaloacetate (R00351, EC 2.3.3.1). Catalysed by citrate synthase: D5067_0016315.
2. Citrate <=> cis-Aconitate. Citrate <=> cis-Aconitate + H2O (R01325, EC 4.2.1.3). Catalysed by aconitate hydratase: acnA (D5067_0010365); aconitate hydratase 2 / 2-methylisocitrate dehydratase: acnB (D5067_0019085).
3. cis-Aconitate <=> Isocitrate. Isocitrate <=> cis-Aconitate + H2O (R01900, EC 4.2.1.3). Catalysed by aconitate hydratase: acnA; aconitate hydratase 2 / 2-methylisocitrate dehydratase: acnB.
4. Isocitrate => Glyoxylate. Isocitrate <=> Succinate + Glyoxylate (R00479, EC 4.1.3.1). Catalysed by isocitrate/methylisocitrate lyase: aceA (D5067_0021975).
5. Acetyl-CoA + Glyoxylate <=> (S)-Malate. (S)-Malate + CoA <=> Acetyl-CoA + H2O + Glyoxylate (R00472, EC 2.3.3.9). Catalysed by malate synthase: aceB (D5067_0021980).
6. (S)-Malate <=> Oxaloacetate. (S)-Malate + NAD+ <=> Oxaloacetate + NADH + H+ (R00342, EC 1.1.1.37). Catalysed by malate dehydrogenase: mdh (D5067_0002450).

Further reactions
  Acetyl-CoA => Acetoacetyl-CoA. 2 Acetyl-CoA <=> CoA + Acetoacetyl-CoA (R00238, EC 2.3.1.9). Catalysed by acetyl-CoA C-acetyltransferase: D5067_0004415.
  2-Phosphoglycolate => Glycolate. 2-Phosphoglycolate + H2O <=> Glycolate + Orthophosphate (R01334, EC 3.1.3.18). Catalysed by phosphoglycolate phosphatase: D5067_0001780.
  Hydrogen peroxide => Oxygen. 2 Hydrogen peroxide <=> Oxygen + 2 H2O (R00009, EC 1.11.1.6). Catalysed by catalase: katE (D5067_0013640).
  Glyoxylate + L-Glutamate => 2-Oxoglutarate + Glycine. Glycine + 2-Oxoglutarate <=> Glyoxylate + L-Glutamate (R00372, EC 2.6.1.-). Catalysed by 2-aminoadipate transaminase: D5067_0005470.
  Glyoxylate => Glycine. L-Alanine + Glyoxylate <=> Pyruvate + Glycine (R00369, EC 2.6.1.-). Catalysed by 2-aminoadipate transaminase: D5067_0005470.
  Glycine => L-Serine. 5,10-Methylenetetrahydrofolate + Glycine + H2O <=> Tetrahydrofolate + L-Serine (R00945, EC 2.1.2.1). Catalysed by glycine hydroxymethyltransferase: D5067_0006175.
  Hydroxypyruvate => D-Glycerate. D-Glycerate + NAD+ <=> Hydroxypyruvate + NADH + H+ (R01388, EC 1.1.1.81). Catalysed by glyoxylate/hydroxypyruvate/2-ketogluconate reductase: ghrB (D5067_0022250); glyoxylate/hydroxypyruvate reductase: ghrA (D5067_0014450).
  Hydroxypyruvate => D-Glycerate. D-Glycerate + NADP+ <=> Hydroxypyruvate + NADPH + H+ (R01392, EC 1.1.1.79, 1.1.1.81). Catalysed by glyoxylate/hydroxypyruvate/2-ketogluconate reductase: ghrB; glyoxylate/hydroxypyruvate reductase: ghrA.
  Glycine => Ammonia. Glycine + Tetrahydrofolate + NAD+ <=> 5,10-Methylenetetrahydrofolate + Ammonia + CO2 + NADH + H+ (R01221, EC 1.4.1.27). Catalysed by glycine cleavage system P protein (glycine dehydrogenase): gcvP (D5067_0004195); dihydrolipoyl dehydrogenase: lpdA (D5067_0019105); glycine cleavage system T protein (aminomethyltransferase): gcvT (D5067_0004185); glycine cleavage system H protein: gcvH (D5067_0004190).
  Formate <=> CO2. Formate + NAD+ <=> H+ + CO2 + NADH (R00519, EC 1.17.1.9). Catalysed by formate dehydrogenase major subunit: fdnG (D5067_0023040); formate dehydrogenase iron-sulfur subunit: fdxH (D5067_0023045); formate dehydrogenase subunit gamma: fdoI (D5067_0023050).
  Glycolaldehyde <=> Glycolate. Glycolaldehyde + NAD+ + H2O <=> Glycolate + NADH + H+ (R01333, EC 1.2.1.21). Catalysed by lactaldehyde dehydrogenase / glycolaldehyde dehydrogenase: aldA (D5067_0012170).
  Glycolate <=> Glyoxylate. Glycolate + NADP+ <=> Glyoxylate + NADPH + H+ (R00465, EC 1.1.1.79). Catalysed by glyoxylate/hydroxypyruvate/2-ketogluconate reductase: ghrB; glyoxylate/hydroxypyruvate reductase: ghrA.
  L-Glutamate => L-Glutamine. ATP + L-Glutamate + Ammonia <=> ADP + Orthophosphate + L-Glutamine (R00253, EC 6.3.1.2). Catalysed by glutamine synthetase: D5067_0023145.
  D-Glycerate <=> 2-Hydroxy-3-oxopropanoate. D-Glycerate + NAD+ <=> 2-Hydroxy-3-oxopropanoate + NADH + H+ (R01745, EC 1.1.1.60). Catalysed by 2-hydroxy-3-oxopropionate reductase: D5067_0002995.
  D-Glycerate <=> 2-Hydroxy-3-oxopropanoate. D-Glycerate + NADP+ <=> 2-Hydroxy-3-oxopropanoate + NADPH + H+ (R01747, EC 1.1.1.60). Catalysed by 2-hydroxy-3-oxopropionate reductase: D5067_0002995.
  D-Glycerate => 2-Phospho-D-glycerate. D-Glycerate + ATP <=> 2-Phospho-D-glycerate + ADP (R08572, EC 2.7.1.165). Catalysed by glycerate 2-kinase: garK (D5067_0003000), D5067_0004760; glycerate 2-kinase: D5067_0011225.
  Acetate => Acetyl-CoA. ATP + Acetate + CoA <=> AMP + Diphosphate + Acetyl-CoA (R00235, EC 6.2.1.1). Catalysed by acetyl-CoA synthetase: acs (D5067_0021430).
  4-Hydroxy-2-oxoglutarate <=> Pyruvate + Glyoxylate (R00470, EC 4.1.3.42). Catalysed by 2-dehydro-3-deoxyphosphogluconate aldolase / (4S)-4-hydroxy-2-oxoglutarate aldolase: D5067_0009355.
  N-Formylderivatives => Formate. 10-Formyltetrahydrofolate + H2O <=> Formate + Tetrahydrofolate (R00944, EC 3.5.1.10). Catalysed by formyltetrahydrofolate deformylase: purU (D5067_0010125).
  meso-Tartaric acid <=> 2-Hydroxy-3-oxosuccinate. meso-Tartaric acid + NAD+ <=> 2-Hydroxy-3-oxosuccinate + NADH + H+ (R02545, EC 1.1.1.93). Catalysed by tartrate dehydrogenase/decarboxylase / D-malate dehydrogenase: D5067_0011220.
  (R,R)-Tartaric acid <=> 2-Hydroxy-3-oxosuccinate. (R,R)-Tartaric acid + NAD+ <=> 2-Hydroxy-3-oxosuccinate + NADH + H+ (R06180, EC 1.1.1.93). Catalysed by tartrate dehydrogenase/decarboxylase / D-malate dehydrogenase: D5067_0011220.

Compounds on the reference map, across all species
Oxygen; CO2; Ammonia; Pyruvate; Acetyl-CoA; L-Glutamate; 2-Oxoglutarate; Hydrogen peroxide; Acetate; Oxaloacetate; Glycine; Succinate; Glyoxylate; Formate; L-Glutamine; L-Serine; Succinyl-CoA; Propanoyl-CoA; Glycerone phosphate; Butanoyl-CoA; (S)-Malate; Citrate; Glycolate; Hydroxypyruvate; 3-Phospho-D-glycerate; Oxalate; D-Glycerate; Glycolaldehyde; Isocitrate; Oxalyl-CoA; Acetoacetyl-CoA; cis-Aconitate; meso-Tartaric acid; 2-Phospho-D-glycerate; (S)-Methylmalonyl-CoA; Formyl-CoA; Crotonoyl-CoA; Pentanoyl-CoA; (R,R)-Tartaric acid; Dihydroxyfumarate; 2-Phosphoglycolate; 4-Hydroxy-2-oxoglutarate; 2-Hydroxy-3-oxopropanoate; D-Ribulose 1,5-bisphosphate; (R)-Methylmalonyl-CoA; Ethylene glycol; Mesaconate; 3-Ethylmalate; 3-Oxalomalate; 3-Propylmalate; Formyl phosphate; 2-Hydroxy-3-oxoadipate; 2-Hydroxy-3-oxosuccinate; trans-2,3-Epoxysuccinate; (R)-3-Hydroxybutanoyl-CoA; L-threo-3-Methylaspartate; L-Malyl-CoA; L-erythro-3-Methylmalyl-CoA; 2-Methylfumaryl-CoA; N-Formylderivatives; (2S)-Ethylmalonyl-CoA; (2S)-Methylsuccinyl-CoA; (2R)-Ethylmalonyl-CoA; D-Ribulose 1-phosphate

The pathway described above: Glyoxylate and dicarboxylate metabolism - Enterobacter huaxiensis
KEGG pathway ehu00630
Class: Metabolism > Carbohydrate metabolism

Modules complete in this genome
  Glyoxylate cycle (M00012)
  Glycine cleavage system (M00621)

Related pathways
  Glycolysis / Gluconeogenesis; Citrate cycle (TCA cycle); Pentose phosphate pathway; Ascorbate and aldarate metabolism; Fatty acid degradation; Purine metabolism; Alanine, aspartate and glutamate metabolism; Glycine, serine and threonine metabolism; Pyruvate metabolism; Vitamin B6 metabolism; Nitrogen metabolism
